3,4-dihydroxybenzoate biosynthesis in Salipiger thiooxidans

Class: Aromatic compound metabolism. Proteins placed by automatic annotation (unreviewed entries).

Sub-pathway: 3,4-dihydroxybenzoate from 3-dehydroquinate
Step 2 of 2: 3-dehydroshikimate dehydratase (EC 4.2.1.118). Genes: SAMN04488105_109246 (A0A1G7GVZ9)
  3-dehydroshikimate = 3,4-dihydroxybenzoate + H2O [RHEA:24848]
